Organism: Thalassoglobus polymorphus. Proteins placed by automatic annotation (unreviewed entries).

Sub-pathway: sn-glycerol 3-phosphate from glycerol
Step 1 of 1: glycerol kinase (EC 2.7.1.30). Genes: glpK (Mal48_07760, A0A517QIR0)
  glycerol + ATP = sn-glycerol 3-phosphate + ADP + H(+) [RHEA:21644]

Pathway: glycerol degradation via glycerol kinase pathway (polyol metabolism) in Thalassoglobus polymorphus.
